Organism: Micromonospora arborensis. Proteins placed by automatic annotation (unreviewed entries).

Member: ribonucleoside-diphosphate reductase (EC 1.17.4.1). Genes: C7C45_04360 (A0A318NP68), C7C45_04365 (A0A318NVL2)
  a 2'-deoxyribonucleoside 5'-diphosphate + [thioredoxin]-disulfide + H2O = a ribonucleoside 5'-diphosphate + [thioredoxin]-dithiol [RHEA:23252]

Pathway: DNA replication (genetic information processing) in Micromonospora arborensis.
